# beta-Lactam resistance - Pseudoclavibacter triregionum
KEGG pathway psev01501
Organism: Pseudoclavibacter triregionum (Prokaryotes > Bacteria > Actinomycetota > Pseudoclavibacter)
Derived from the reference map by orthology, which does not show that the pathway is active here.
Class: Human Diseases > Drug resistance: antimicrobial

[Interactions and regulation (reference wiring, genes placed by orthology)]
- beta-Lactam antibiotics inhibits pbpB.
- beta-Lactam antibiotics indirectly activates gsiA_2.

[Genes]
- gsiA_2 (USB125703_01428): Glutathione import ATP-binding protein GsiA [K10823, K15583]
- pbpB (USB125703_02011): Penicillin-binding protein PbpB [K03587; EC 3.4.16.4]
